Transport, Outer Membrane Porin in Marinobacterium georgiense DSM 11526
Subsystem of EMBL GEMs Marinobacterium georgiense DSM 11526, a genome-scale metabolic model of Marinobacterium georgiense DSM 11526. It holds 60 reactions and 4 genes.
The model file names no subsystems; reactions are grouped by the subsystem or pathway that their identifiers have in BiGG, VMH, KEGG or MetaCyc, so a group may be only a fragment of its pathway.

1. LalaDgluMdap (tripeptide) transport via diffusion (extracellular to periplasm) (3PEPTtex)
   L-alanine-D-glutamate-meso-2,6-diaminoheptanedioate [extracellular space] <-> L-alanine-D-glutamate-meso-2,6-diaminoheptanedioate [periplasm]

2. Acetate transport via diffusion (extracellular to periplasm) (ACtex)
   Acetate [extracellular space] <-> Acetate [periplasm]
   Genes: WP_091826868.1 or WP_091827210.1

3. Adenine transport via diffusion (extracellular to periplasm) (ADEtex)
   Adenine [extracellular space] <-> Adenine [periplasm]

4. D-alanyl-D-alanine (DalaDala) transport via diffusion (extracellular to periplasm) (ALAALAtex)
   D-Alanyl-D-alanine [extracellular space] <-> D-Alanyl-D-alanine [periplasm]

5. L-alanine transport via diffusion (extracellular to periplasm) (ALAtex)
   L-Alanine [extracellular space] <-> L-Alanine [periplasm]

6. L-arginine transport via diffusion (extracellular to periplasm) (ARGtex)
   L-Arginine [extracellular space] <-> L-Arginine [periplasm]
   Genes: WP_091823647.1

7. Butanesulfonate transport via diffusion (extracellular to periplasm) (BUTSO3tex)
   Butanesulfonate [extracellular space] <-> Butanesulfonate [periplasm]
   Genes: WP_091826868.1 or WP_091827210.1

8. Butyrate transport via diffusion (extracellular to periplasm) (BUTtex)
   Butyrate (n-C4:0) [extracellular space] <-> Butyrate (n-C4:0) [periplasm]
   Genes: WP_091826868.1 or WP_091827210.1

9. Calcium (Ca+2) transport via diffusion (extracellular to periplasm) (CA2tex), EC 3.6.3.8
   Calcium [extracellular space] <-> Calcium [periplasm]
   Genes: WP_091826868.1 or WP_091827210.1

10. Cadmium (Cd+2) transport via diffusion (extracellular to periplasm) (CD2tex)
   Cadmium [extracellular space] <-> Cadmium [periplasm]
   Genes: WP_091826868.1 or WP_091827210.1

11. Choline transport via diffusion (extracellular to periplasm) (CHLtex)
   Choline [extracellular space] <-> Choline [periplasm]

12. Chloride (Cl-1) transport via diffusion (extracellular to periplasm) (CLtex)
   Chloride [extracellular space] <-> Chloride [periplasm]
   Genes: WP_091826868.1 or WP_091827210.1

13. CO2 transport via diffusion (extracellular to periplasm) (CO2tex)
   CO2 [extracellular space] <-> CO2 [periplasm]
   Genes: WP_091826868.1 or WP_091827210.1

14. Cobalt (Co+2) transport via diffusion (extracellular to periplasm) (COBALT2tex)
   Co2+ [extracellular space] <-> Co2+ [periplasm]
   Genes: WP_091826868.1 or WP_091827210.1

15. Copper (Cu+2) transport via diffusion (extracellular to periplasm) (CU2tex)
   Cu2+ [extracellular space] <-> Cu2+ [periplasm]
   Genes: WP_091826868.1 or WP_091827210.1

16. L-cysteine transport via diffusion (extracellular to periplasm) (CYStex)
   L-Cysteine [extracellular space] <-> L-Cysteine [periplasm]

17. Decanoate transport via diffusion (extracellular to periplasm) (DCAtex)
   Decanoate (n-C10:0) [extracellular space] <-> Decanoate (n-C10:0) [periplasm]

18. Ethanesulfonate transport via diffusion (extracellular to periplasm) (ETHSO3tex)
   Ethanesulfonate [extracellular space] <-> Ethanesulfonate [periplasm]
   Genes: WP_091826868.1 or WP_091827210.1

19. Ethanol transport via diffusion (extracellular to periplasm) (ETOHtex)
   Ethanol [extracellular space] <-> Ethanol [periplasm]
   Genes: WP_091826868.1 or WP_091827210.1

20. Iron (II) transport via diffusion (extracellular to periplasm) (FE2tex)
   Fe2+ [extracellular space] <-> Fe2+ [periplasm]
   Genes: WP_091826868.1 or WP_091827210.1

21. Formamide transport via diffusion extracellular to periplasm (FOAMtex)
   Formamide [extracellular space] <-> Formamide [periplasm]

22. Formate transport via diffusion (extracellular to periplasm) (FORtex)
   Formate [extracellular space] <-> Formate [periplasm]
   Genes: WP_091826868.1 or WP_091827210.1

23. Glycero-3-phosphoethanolamine transport via diffusion (extracellular to periplasm) (G3PEtex)
   Sn-Glycero-3-phosphoethanolamine [extracellular space] <-> Sn-Glycero-3-phosphoethanolamine [periplasm]

24. D-glucuronat transport via diffusion (extracellular to periplasm) (GLCURtex)
   D-Glucuronate [extracellular space] <-> D-Glucuronate [periplasm]
   Genes: WP_091826868.1 or WP_091827210.1

25. Glycerol transport via diffusion (extracellular to periplasm) (GLYCtex)
   Glycerol [extracellular space] <-> Glycerol [periplasm]
   Genes: WP_091826868.1 or WP_091827210.1

26. Glutathione transport via diffusion (extracellular to periplasm) (GTHRDtex)
   Reduced glutathione [extracellular space] <-> Reduced glutathione [periplasm]

27. H2O transport via diffusion (extracellular to periplasm) (H2Otex)
   H2O [extracellular space] <-> H2O [periplasm]
   Genes: WP_091825562.1 or WP_091826868.1 or WP_091827210.1 (can also be spontaneous)

28. H2s transport via diffusion (extracellular to periplasm) (H2Stex)
   Hydrogen sulfide [extracellular space] <-> Hydrogen sulfide [periplasm]

29. Hydrogen transport via diffusion (extracellular to periplasm) (H2tex)
   H2 [extracellular space] <-> H2 [periplasm]
   Genes: WP_091826868.1 or WP_091827210.1

30. Proton transport via diffusion (extracellular to periplasm) (Htex)
   H+ [extracellular space] <-> H+ [periplasm]
   Genes: WP_091826868.1 or WP_091827210.1

31. Hexanoate transport via diffusion (extracellular to periplasm) (HXAtex)
   Hexanoate (n-C6:0) [extracellular space] <-> Hexanoate (n-C6:0) [periplasm]

32. Hypoxanthine transport via diffusion (extracellular to periplasm) (HYXNtex)
   Hypoxanthine [extracellular space] <-> Hypoxanthine [periplasm]
   Genes: WP_091826868.1 or WP_091827210.1

33. L-isoleucine transport via diffusion (extracellular to periplasm) (ILEtex)
   L-Isoleucine [extracellular space] <-> L-Isoleucine [periplasm]
   Genes: WP_091826868.1 or WP_091827210.1

34. Isethionate transport via diffusion (extracellular to periplasm) (ISETACtex)
   Isethionic acid [extracellular space] <-> Isethionic acid [periplasm]
   Genes: WP_091826868.1 or WP_091827210.1

35. Potassium transport via diffusion (extracellular to periplasm) (Ktex)
   Potassium [extracellular space] <-> Potassium [periplasm]
   Genes: WP_091826868.1 or WP_091827210.1

36. L-leucine transport via diffusion (extracellular to periplasm) (LEUtex)
   L-Leucine [extracellular space] <-> L-Leucine [periplasm]
   Genes: WP_091826868.1 or WP_091827210.1

37. Methanol transport via diffusion (extracellular to periplasm) (MEOHtex)
   Methanol [extracellular space] <-> Methanol [periplasm]
   Genes: WP_091826868.1 or WP_091827210.1

38. Magnesium (Mg+2) transport via diffusion (extracellular to periplasm) (MG2tex)
   Magnesium [extracellular space] <-> Magnesium [periplasm]
   Genes: WP_091826868.1 or WP_091827210.1

39. Manganese (Mn+2) transport via diffusion (extracellular to periplasm) (MNtex)
   Mn2+ [extracellular space] <-> Mn2+ [periplasm]
   Genes: WP_091826868.1 or WP_091827210.1

40. Molybdate transport via diffusion (extracellular to periplasm) (MOBDtex)
   Molybdate [extracellular space] <-> Molybdate [periplasm]
   Genes: WP_091826868.1 or WP_091827210.1

41. Methanesulfonate transport via diffusion (extracellular to periplasm) (MSO3tex)
   Methanesulfonate [extracellular space] <-> Methanesulfonate [periplasm]
   Genes: WP_091826868.1 or WP_091827210.1

42. Sodium transport via diffusion (extracellular to periplasm) (NAtex)
   Sodium [extracellular space] <-> Sodium [periplasm]
   Genes: WP_091826868.1 or WP_091827210.1

43. Ammonia transport via diffusion (extracellular to periplasm) (NH4tex)
   Ammonium [extracellular space] <-> Ammonium [periplasm]
   Genes: WP_091826868.1 or WP_091827210.1 (can also be spontaneous)

44. Nickel transport via diffusion (extracellular to periplasm) (NI2tex)
   Nickel [extracellular space] <-> Nickel [periplasm]
   Genes: WP_091826868.1 or WP_091827210.1

45. Nitrite transport via diffusion (extracellular to periplasm) (NO2tex)
   Nitrite [extracellular space] <-> Nitrite [periplasm]
   Genes: WP_091826868.1 or WP_091827210.1

46. Nitrate transport via diffusion (extracellular to periplasm) (NO3tex)
   Nitrate [extracellular space] <-> Nitrate [periplasm]
   Genes: WP_091826868.1 or WP_091827210.1

47. Nitric oxide transport via diffusion (extracellular to periplasm) (NOtex)
   Nitric oxide [extracellular space] <-> Nitric oxide [periplasm]

48. Octanoate transport via diffusion (extracellular to periplasm) (OCTAtex)
   Octanoate (n-C8:0) [extracellular space] <-> Octanoate (n-C8:0) [periplasm]

49. Phosphate transport via diffusion (extracellular to periplasm) (PItex)
   Phosphate [extracellular space] <-> Phosphate [periplasm]
   Genes: WP_091826868.1 or WP_091827210.1

50. Propionate transport via diffusion (PPAtex)
   Propionate (n-C3:0) [extracellular space] <-> Propionate (n-C3:0) [periplasm]
   Genes: WP_091826868.1 or WP_091827210.1

51. L-Prolinylglycine transport via diffusion (extracellular to periplasm) (PROGLYtex)
   L-Prolinylglycine [extracellular space] <-> L-Prolinylglycine [periplasm]

52. L-proline transport via diffusion (extracellular to periplasm) (PROtex)
   L-Proline [extracellular space] <-> L-Proline [periplasm]

53. Pyruvate transport via diffusion (extracellular to periplasm) (PYRtex)
   Pyruvate [extracellular space] <-> Pyruvate [periplasm]
   Genes: WP_091826868.1 or WP_091827210.1

54. Sulfite transport via diffusion (extracellular to periplasm) (SO3tex)
   Sulfite [extracellular space] <-> Sulfite [periplasm]
   Genes: WP_091826868.1 or WP_091827210.1

55. Sulfate transport via diffusion (extracellular to periplasm) (SO4tex)
   Sulfate [extracellular space] <-> Sulfate [periplasm]
   Genes: WP_091826868.1 or WP_091827210.1

56. Sulfoaceate transport via diffusion (extracellular to periplasm) (SULFACtex)
   Sulfoacetate [extracellular space] <-> Sulfoacetate [periplasm]
   Genes: WP_091826868.1 or WP_091827210.1

57. Taurine transport via diffusion (extracellular to periplasm) (TAURtex)
   Taurine [extracellular space] <-> Taurine [periplasm]
   Genes: WP_091826868.1 or WP_091827210.1

58. Thiosulfate transport via diffusion (extracellular to periplasm) (TSULtex)
   Thiosulfate [extracellular space] <-> Thiosulfate [periplasm]
   Genes: WP_091826868.1 or WP_091827210.1

59. L-valine transport via diffusion (extracellular to periplasm) (VALtex)
   L-Valine [extracellular space] <-> L-Valine [periplasm]
   Genes: WP_091826868.1 or WP_091827210.1

60. Zinc (Zn+2) transport via diffusion (extracellular to periplasm) (Zn2tex)
   Zinc [extracellular space] <-> Zinc [periplasm]
   Genes: WP_091826868.1 or WP_091827210.1